D-alanine biosynthesis in Enterococcus cecorum DSM 20682 = ATCC 43198

Class: Amino-acid biosynthesis. Proteins placed by automatic annotation (unreviewed entries).

Sub-pathway: D-alanine from L-alanine
Step 1 of 1: alanine racemase (EC 5.1.1.1). Genes: OMO_02111 (S1QWJ4)
  L-alanine = D-alanine [RHEA:20249]
